L-methionine biosynthesis via salvage pathway in Thermoflavimicrobium daqui

Class: Amino-acid biosynthesis. Proteins placed by automatic annotation (unreviewed entries).

Sub-pathway: S-methyl-5-thio-alpha-D-ribose 1-phosphate from S-methyl-5'-thioadenosine (hydrolase route)
Step 2 of 2: S-methyl-5-thioribose kinase (EC 2.7.1.100). Genes: mtnK (DL897_17205, A0A364K0S0), mtnK (DL897_02215, A0A364K9B5)
  5-(methylsulfanyl)-D-ribose + ATP = 5-(methylsulfanyl)-alpha-D-ribose 1-phosphate + ADP + H(+) [RHEA:22312]

Sub-pathway: L-methionine from S-methyl-5-thio-alpha-D-ribose 1-phosphate
Step 1 of 6: S-methyl-5-thioribose-1-phosphate isomerase (EC 5.3.1.23). Genes: mtnA (DL897_17210, A0A364K0R9)
  5-(methylsulfanyl)-alpha-D-ribose 1-phosphate = 5-(methylsulfanyl)-D-ribulose 1-phosphate [RHEA:19989]
Step 2 of 6: methylthioribulose 1-phosphate dehydratase (EC 4.2.1.109). Genes: mtnB (DL897_02195, A0A364K9A6)
  5-(methylsulfanyl)-D-ribulose 1-phosphate = 5-methylsulfanyl-2,3-dioxopentyl phosphate + H2O [RHEA:15549]
Step 3 of 6: 2,3-diketo-5-methylthiopentyl-1-phosphate enolase (EC 5.3.2.5). Genes: mtnW (DL897_02205, A0A364K9B3)
  5-methylsulfanyl-2,3-dioxopentyl phosphate = 2-hydroxy-5-methylsulfanyl-3-oxopent-1-enyl phosphate [RHEA:18769]
Step 4 of 6: 2-hydroxy-3-keto-5-methylthiopentenyl-1-phosphate phosphatase (EC 3.1.3.87). Genes: mtnX (DL897_02200, A0A364K9K1)
  2-hydroxy-5-methylsulfanyl-3-oxopent-1-enyl phosphate + H2O = 1,2-dihydroxy-5-(methylsulfanyl)pent-1-en-3-one + phosphate [RHEA:14481]
Step 5 of 6: acireductone dioxygenase (Ni(2+)-requiring) (EC 1.13.11.53); acireductone dioxygenase (Fe(2+)-requiring) (EC 1.13.11.54). Genes: mtnD (DL897_02190, A0A364K9B8)
  1,2-dihydroxy-5-(methylsulfanyl)pent-1-en-3-one + O2 = 3-(methylsulfanyl)propanoate + CO + formate + 2 H(+) [RHEA:14161]
  1,2-dihydroxy-5-(methylsulfanyl)pent-1-en-3-one + O2 = 4-methylsulfanyl-2-oxobutanoate + formate + 2 H(+) [RHEA:24504]

Not placed at a step:
Other members. Genes: DL897_06095 (A0A364K5V2)
